Solute transport > carrier-mediated transport > IT superfamily > DASS family
Panicum hallii, MapMan bin assignment (PLAZA 5.0)

Identifier: 24.2.7.1
Parent bin: Solute transport > carrier-mediated transport > IT superfamily
Child terms with annotated genes: Solute transport > carrier-mediated transport > IT superfamily > DASS family > di-/tricarboxylate transporter (TDT) (3); Solute transport > carrier-mediated transport > IT superfamily > DASS family > dicarboxylate:malate antiporter (DIT) (4)

Solute transport > carrier-mediated transport > IT superfamily > DASS family > di-/tricarboxylate transporter (TDT) (3):
- Pahal.6G257100
- Pahal.2G311400
- Pahal.2G311500

Solute transport > carrier-mediated transport > IT superfamily > DASS family > dicarboxylate:malate antiporter (DIT) (4):
Pahal.2G297800 Pahal.3G446700 Pahal.6G240800 Pahal.2G297700
